A KEGG organism pathway
Organism: Natronocytophaga cellulosiphila ABcell3
Genes are placed on KEGG's reference pathway by orthology. The organism may not use every step.
Only part of this genome's gene assignments is listed here.

## Reactions
  Acetate <=> Acetyl-CoA. ATP + Acetate + CoA <=> AMP + Diphosphate + Acetyl-CoA (R00235, EC 6.2.1.1). Catalysed by acetyl-CoA synthetase: acs (RCC89_07975).

Name of this pathway: Methane metabolism - Natronocytophaga cellulosiphila ABcell3
KEGG pathway ncel00680
Class: Metabolism > Energy metabolism

Methane is metabolized principally by methanotrophs and methanogens in the global carbon cycle. Methanotrophs consume methane as the only source of carbon, while methanogens produce methane as a metabolic byproduct. Methylotrophs, which are microorganisms that can obtain energy for growth by oxidizing one-carbon compounds, such as methanol and methane, are situated between methanotrophs and methanogens. Methanogens can obtain energy for growth by converting a limited number of substrates to methane under anaerobic conditions. Three types of methanogenic pathways are known: CO2 to methane, methanol to methane, and acetate to methane. Methanogens use 2-mercaptoethanesulfonate (CoM; coenzyme M) as the terminal methyl carrier in methanogenesis and have four enzymes for CoM biosynthesis. Coenzyme B-Coenzyme M heterodisulfide reductase (Hdr), requiring for the final reaction steps of methanogenic pathway, is divided into two types: cytoplasmic HdrABC in most methanogens and membrane-bound HdrED in Methanosarcina species. In methanotrophs and methyltrophs methane is oxidized to form formaldehyde, which is at the diverging point for further oxidation to CO2 for energy source and assimilation for biosynthesis. There are three pathways that convert formaldehyde to C2 or C3 compounds: serine pathway, ribulose monophosphate pathway, and xylulose monophosphate pathway. The first two pathways are found in prokaryotes and the third is found in yeast. As a special case of methylotrophs, various amines can be used as carbon sources in trimethylamine metabolism.
